A KEGG organism pathway
Organism: Marinomonas posidonica (Prokaryotes > Bacteria > other Gammaproteobacteria > Marinomonas)
The steps and any description are KEGG's general ones. This genome's genes are matched to them by orthology.
Only part of this genome's gene assignments is listed here.

[Reactions]
* O-Phospho-4-hydroxy-L-threonine => 4-Hydroxy-L-threonine. O-Phospho-4-hydroxy-L-threonine + H2O <=> 4-Hydroxy-L-threonine + Orthophosphate (R05086, EC 4.2.3.1). Catalysed by threonine synthase: Mar181_0607.

The pathway described above: Vitamin B6 metabolism - Marinomonas posidonica
KEGG pathway mpc00750
Class: Metabolism > Metabolism of cofactors and vitamins
